EMBL GEMs Actinomyces dentalis DSM 19115: Methylglyoxal Metabolism
Organism: Actinomyces dentalis DSM 19115
3 reactions and 3 genes.
The model file names no subsystems; reactions are grouped by the subsystem or pathway that their identifiers have in BiGG, VMH, KEGG or MetaCyc, so a group may be only a fragment of its pathway.

reaction | equation | compartment | EC | gene rule | PMID
LCARR: Lacaldehyde reductase (R-propane-1,2-diol forming) | H+ + D-Lactaldehyde + NADH <-> (R)-Propane-1,2-diol + NAD+ | cytosol | 1.1.1.77 | fucO [WP_026409416_1] | -
MGSA: Methylglyoxal synthase | Dihydroxyacetone phosphate -> Methylglyoxal + Phosphate | cytosol | 4.2.3.3 | none (spontaneous) | -
ALR2: Aldose reductase (methylglyoxal) | H+ + Methylglyoxal + NADPH -> Acetol + NADP+ | cytosol | 1.1.1.- | G446_RS0112335 [WP_026410366_1] or G446_RS15490 [WP_084778872_1] | -

Genes: G446_RS0112335, G446_RS15490, fucO